Protein lipoylation via endogenous pathway in Jhaorihella thermophila

Class: Protein modification. Proteins placed by automatic annotation (unreviewed entries).

Sub-pathway: protein N(6)-(lipoyl)lysine from octanoyl-[acyl-carrier-protein]
Step 1 of 2: lipoyl(octanoyl) transferase (EC 2.3.1.181). Genes: lipB (SAMN05421751_108169, A0A1H5WPB0)
  octanoyl-[ACP] + L-lysyl-[protein] = N(6)-octanoyl-L-lysyl-[protein] + holo-[ACP] + H(+) [RHEA:17665]
Step 2 of 2: lipoyl synthase (EC 2.8.1.8). Genes: lipA (SAMN05421751_10195, A0A1H5RQB7)
  [[Fe-S] cluster scaffold protein carrying a second [4Fe-4S](2+) cluster] + N(6)-octanoyl-L-lysyl-[protein] + 2 oxidized [2Fe-2S]-[ferredoxin] + 2 S-adenosyl-L-methionine + 4 H(+) = [[Fe-S] cluster scaffold protein] + N(6)-[(R)-dihydrolipoyl]-L-lysyl-[protein] + 4 Fe(3+) + 2 hydrogen sulfide + 2 5'-deoxyadenosine + 2 L-methionine + 2 reduced [2Fe-2S]-[ferredoxin] [RHEA:16585]
